Subunit: TCL1B
Organism: Homo sapiens

Predicted complexes listed under this subunit:
1. TCL1B, HPS5 [hu.MAP, hu.MAP2]
2. TCL1B, MAGI3 [hu.MAP, hu.MAP3]
3. TCL1B, MAGI3, CAVIN1 [hu.MAP2]
4. RHBDL1, TCL1B, MAGI3 [hu.MAP3]
5. TCL1B, MAGI3, HPS5 [hu.MAP, hu.MAP3]
6. RHBDL1, TCL1B, MAGI3, CAVIN1, MAGI2 [hu.MAP2]